Organism: Marivibrio halodurans. Proteins placed by automatic annotation (unreviewed entries).

Sub-pathway: L-leucine from 3-methyl-2-oxobutanoate
Step 1 of 4: 2-isopropylmalate synthase (EC 2.3.3.13). Genes: leuA (KAJ83_05695, A0A8J7S6I1)
  3-methyl-2-oxobutanoate + acetyl-CoA + H2O = (2S)-2-isopropylmalate + CoA + H(+) [RHEA:21524]
Step 2 of 4: 3-isopropylmalate dehydratase (EC 4.2.1.33). Genes: leuD (KAJ83_18205, A0A8J7S5N2), leuC (KAJ83_18195, A0A8J7V443)
  (2R,3S)-3-isopropylmalate = (2S)-2-isopropylmalate [RHEA:32287]
Step 3 of 4: 3-isopropylmalate dehydrogenase (EC 1.1.1.85). Genes: leuB (KAJ83_15955, A0A8J7SPR8)
  (2R,3S)-3-isopropylmalate + NAD(+) = 4-methyl-2-oxopentanoate + CO2 + NADH [RHEA:32271]
Step 4 of 4: branched-chain-amino-acid transaminase (EC 2.6.1.42). Genes: ilvE (KAJ83_15720, A0A8J7V551)
  L-isoleucine + 2-oxoglutarate = (S)-3-methyl-2-oxopentanoate + L-glutamate [RHEA:24801]
  L-valine + 2-oxoglutarate = 3-methyl-2-oxobutanoate + L-glutamate [RHEA:24813]
  L-leucine + 2-oxoglutarate = 4-methyl-2-oxopentanoate + L-glutamate [RHEA:18321]

Pathway: L-leucine biosynthesis (amino-acid biosynthesis) in Marivibrio halodurans.
